Phylloquinone biosynthesis in Prochlorococcus marinus str. MIT 9303

Class: Cofactor biosynthesis. Proteins placed by automatic annotation (unreviewed entries).

Member: 1,4-dihydroxy-2-naphthoyl-CoA synthase (EC 4.1.3.36). Genes: menB (P9303_18811, A2CAW3)
  2-succinylbenzoyl-CoA + H(+) = 1,4-dihydroxy-2-naphthoyl-CoA + H2O [RHEA:26562]
Member: demethylphylloquinol methyltransferase (EC 2.1.1.329). Genes: ubiE (P9303_20621, A2CBD8)
  demethylphylloquinol + S-adenosyl-L-methionine = phylloquinol + S-adenosyl-L-homocysteine + H(+) [RHEA:40551]
Member: 2-carboxy-1,4-naphthoquinone phytyltransferase (EC 2.5.1.130). Genes: menA (P9303_27341, A2CDA4)
  2-carboxy-1,4-naphthoquinone + phytyl diphosphate + H(+) = demethylphylloquinone + CO2 + diphosphate [RHEA:47740]
